# Two-component system - Bacillus safensis
KEGG pathway bsaf02020
Organism: Bacillus safensis (Prokaryotes > Bacteria > Bacilli > Bacillus)
Projected from a reference pathway through KEGG orthologs, so not all of it need apply to this organism.
Class: Environmental Information Processing > Signal transduction

Interactions and regulation (reference wiring, genes placed by orthology)
Key: -> activation, -| inhibition, => induced expression, =| repressed expression, --- binding, -+- dissociation, ..> indirect effect, -/- lost interaction, ... state change.
Orthophosphate is linked to BSL056_14470 [phoR] (relation type not given)
BSL056_14470 [phoR] -> BSL056_14475 [phoB1] (phosphorylation)
BSL056_14475 [phoB1] => BSL056_04755 [ALP]
BSL056_16570 [cssS] -> BSL056_16565 [cssR] (phosphorylation)
BSL056_16565 [cssR] => BSL056_16560 [degP]/BSL056_06245 [degP]
BSL056_16020 [comX] -> BSL056_16015 [comP]
BSL056_16015 [comP] -> BSL056_16010 [comA] (phosphorylation)
BSL056_17730 [degS] -> BSL056_17725 [degU] (phosphorylation)
Bacitracin/Ramoplanin A2/Vancomycin is linked to BSL056_16620 [liaS] (relation type not given)
BSL056_16620 [liaS] -> BSL056_16615 [liaR] (phosphorylation)
BSL056_16615 [liaR] => BSL056_16640 [liaI]; BSL056_16635 [liaH]; BSL056_16630 [liaG]; BSL056_16620 [liaS]; BSL056_16615 [liaR]
BSL056_14655 [desK] -> BSL056_14660 [desR] (phosphorylation)
BSL056_14660 [desR] => BSL056_14650 [FAD6]
Oxygen is linked to BSL056_11410 [resE] (relation type not given)
BSL056_11410 [resE] -> BSL056_11415 [resD] (phosphorylation)
BSL056_11415 [resD] => BSL056_07180 [COX15]
BSL056_19995 [vicK] -> BSL056_20000 [vicR]/BSL056_09880 [vicR] (phosphorylation)
BSL056_09755 [ydfH] -> BSL056_09750 [ydfI] (phosphorylation)
BSL056_09750 [ydfI] => BSL056_09760 [ydfJ]
Bacitracin is linked to BSL056_14675 [bceS] (relation type not given)
BSL056_14675 [bceS] -> BSL056_14670 [bceR] (phosphorylation)
BSL056_14670 [bceR] => BSL056_14680 [bceA]; BSL056_14685 [bceB]
the complex of BSL056_08005 [cheA] + BSL056_03805 [mcp] group (BSL056_03805 [mcp], BSL056_17635 [mcp], BSL056_01880 [mcp], BSL056_06690 [mcp], BSL056_02160 [mcp], BSL056_15770 [mcp], BSL056_15775 [mcp], BSL056_15780 [mcp], BSL056_15785 [mcp]) + BSL056_11840 [cheW]/BSL056_08010 [cheW] -> BSL056_07955 [cheY]; BSL056_08000 [cheB]/BSL056_04605 [cheBR]; BSL056_06740 [cheV] (phosphorylation)
BSL056_08000 [cheB]/BSL056_04605 [cheBR] -| BSL056_03805 [mcp] group (demethylation)
BSL056_11200 [cheR]/BSL056_04605 [cheBR] -> BSL056_03805 [mcp] group (methylation)
BSL056_06415 [arlS] -> BSL056_06410 [arlR] (phosphorylation)
BSL056_17525 [nisR] => BSL056_17525 [nisR]
BSL056_15890 [kinB] -> BSL056_18440 [spo0F] (phosphorylation)
BSL056_18440 [spo0F] -> BSL056_13330 [spo0B] (phosphorylation)
BSL056_13330 [spo0B] -> BSL056_11960 [spo0A] (phosphorylation)
BSL056_06715 [kinA] -> BSL056_18440 [spo0F] (phosphorylation)
BSL056_06985 [kinC] -> BSL056_11960 [spo0A]; BSL056_18440 [spo0F] (phosphorylation)
BSL056_06565 [kinD] -> BSL056_18440 [spo0F]; BSL056_11960 [spo0A] (phosphorylation)
Magnesium cation/Citrate is linked to BSL056_03690 [citS] (relation type not given)
BSL056_03690 [citS] -> BSL056_03695 [citT] (phosphorylation)
BSL056_03695 [citT] => BSL056_03705 [citM]
Succinate/Fumarate is linked to BSL056_02400 [dctS] (relation type not given)
BSL056_02400 [dctS] -> BSL056_02405 [dctR] (phosphorylation)
BSL056_02405 [dctR] => BSL056_02410 [dctA]
BSL056_02395 [dctP] -> BSL056_02400 [dctS]
(S)-Malate is linked to BSL056_15930 [yufL] (relation type not given)
BSL056_15930 [yufL] -> BSL056_15935 [malR]
BSL056_15935 [malR] => BSL056_14530 [ME2]/BSL056_14880 [ME2]/BSL056_18400 [ME2]; BSL056_15960 [maeN]
BSL056_14390 [lytS] -> BSL056_14385 [lytT] (phosphorylation)
BSL056_14385 [lytT] => BSL056_14380 [lrgA]; BSL056_14375 [lrgB]
BSL056_01545 [natK] -> BSL056_01550 [natR] (phosphorylation)
BSL056_01550 [natR] => the complex of BSL056_01555 [natA] + BSL056_01560 [natB]
L-Glutamine is linked to BSL056_01505 [glnK]/BSL056_16870 [glnK] (relation type not given)
BSL056_01505 [glnK]/BSL056_16870 [glnK] -> BSL056_01510 [glnL]/BSL056_16865 [glnL] (phosphorylation)
BSL056_01510 [glnL]/BSL056_16865 [glnL] => BSL056_01500 [glsA]/BSL056_07155 [glsA]; BSL056_01495 [glnT]
BSL056_17910 [yesM] -> BSL056_17905 [yesN] (phosphorylation)
BSL056_17695 [flgM] -| BSL056_08025 [fliA]

Genes
BSL056_14470: PAS domain-containing sensor histidine kinase [K07636; EC 2.7.13.3]
BSL056_14475: DNA-binding response regulator [K07658]
BSL056_04755: alkaline phosphatase [K01077; EC 3.1.3.1]
BSL056_12330: phosphate-binding protein [K02040]
BSL056_16570: two-component sensor histidine kinase [K07650; EC 2.7.13.3]
BSL056_16565: DNA-binding response regulator [K07770]
BSL056_16560: serine protease [K04771; EC 3.4.21.107]
BSL056_06245: serine protease [K04771; EC 3.4.21.107]
BSL056_05940: flagellin [K02406]
BSL056_06080: flagellin [K02406]
BSL056_06085: flagellin [K02406]
BSL056_08025: RNA polymerase subunit sigma [K02405]
BSL056_06580: flagellar motor protein MotA [K02556]
BSL056_11410: PAS domain-containing sensor histidine kinase [K07651; EC 2.7.13.3]
BSL056_11415: DNA-binding response regulator [K07775]
BSL056_07180: heme A synthase [K02259; EC 1.17.99.9]
BSL056_19995: cell wall metabolism sensor histidine kinase WalK [K07652; EC 2.7.13.3]
BSL056_20000: DNA-binding response regulator [K07668]
BSL056_09880: DNA-binding response regulator [K07668]
BSL056_00005: chromosomal replication initiation protein DnaA [K02313]
BSL056_14675: histidine kinase [K11629; EC 2.7.13.3]
BSL056_14670: DNA-binding response regulator [K11630]
BSL056_14680: bacitracin ABC transporter ATP-binding protein [K11631]
BSL056_14685: bacitracin ABC transporter permease [K11632]
BSL056_13830: D-alanine--poly(phosphoribitol) ligase subunit 1 [K03367; EC 6.1.1.13]
BSL056_13825: D-alanyl-lipoteichoic acid biosynthesis protein DltB [K03739]
BSL056_13820: D-alanine--poly(phosphoribitol) ligase subunit 2 [K14188; EC 6.1.1.13]
BSL056_13815: D-alanyl-lipoteichoic acid biosynthesis protein DltD [K03740]
BSL056_04100: phosphatidylglycerol lysyltransferase [K14205; EC 2.3.2.3]
BSL056_10600: peptidase M15 [K07260; EC 3.4.17.14]
BSL056_06415: two-component sensor histidine kinase [K18940; EC 2.7.13.3]
BSL056_06410: DNA-binding response regulator [K18941]
BSL056_17525: DNA-binding response regulator [K20488]
BSL056_06715: PAS domain-containing sensor histidine kinase [K02491; EC 2.7.13.3]
BSL056_15890: sporulation kinase [K07697; EC 2.7.13.3]
BSL056_15895: kinase [K06347]
BSL056_06985: PAS domain-containing sensor histidine kinase [K07698; EC 2.7.13.3]
BSL056_06565: two-component sensor histidine kinase [K13532; EC 2.7.13.3]
BSL056_18440: two-component system response regulator [K02490]
BSL056_13330: sporulation protein [K06375; EC 2.7.-.-]
BSL056_11960: sporulation transcription factor Spo0A [K07699]
BSL056_03690: histidine kinase [K11637; EC 2.7.13.3]
BSL056_03695: DNA-binding response regulator [K11638]
BSL056_03705: citrate transporter [K11639]
BSL056_02400: histidine kinase [K11691; EC 2.7.13.3]
BSL056_02405: two-component system response regulator [K11692]
BSL056_15930: two-component system sensor histidine kinase DcuS [K11614; EC 2.7.13.3]
BSL056_15935: two-component system response regulator DcuR [K11615]
BSL056_14530: NAD-dependent malic enzyme [K00027; EC 1.1.1.38]
BSL056_14880: NAD-dependent malic enzyme [K00027; EC 1.1.1.38]
BSL056_18400: NAD-dependent malic enzyme [K00027; EC 1.1.1.38]
BSL056_15960: malate permease [K11616]
BSL056_14390: sensor histidine kinase [K07704; EC 2.7.13.3]
BSL056_14385: DNA-binding response regulator [K07705]
BSL056_14380: antiholin LrgA [K05338]
BSL056_14375: antiholin LrgB [K05339]
BSL056_01545: histidine kinase [K11640; EC 2.7.13.3]
BSL056_01550: DNA-binding response regulator [K11641]
BSL056_01555: ABC transporter ATP-binding protein [K09697; EC 7.2.2.4]
BSL056_01560: protein natB [K09696]
BSL056_17665: carbon storage regulator [K03563]
BSL056_16020: hypothetical protein [K02253]
BSL056_16015: histidine kinase [K07680; EC 2.7.13.3]
BSL056_16010: DNA-binding response regulator [K07691]
BSL056_17730: histidine kinase [K07777; EC 2.7.13.3]
BSL056_17725: DNA-binding response regulator [K07692]
BSL056_14655: sensor histidine kinase [K07778; EC 2.7.13.3]
BSL056_14660: DNA-binding response regulator [K07693]
BSL056_14650: fatty acid desaturase [K10255; EC 1.14.19.23, 1.14.19.45]
BSL056_16620: sensor histidine kinase [K11617; EC 2.7.13.3]
BSL056_16615: DNA-binding response regulator [K11618]
BSL056_16640: hypothetical protein [K11619]
BSL056_16635: protein LiaH [K11620]
BSL056_16630: hypothetical protein [K11621]
BSL056_16625: hypothetical protein [K11622]
BSL056_09755: histidine kinase [K11623; EC 2.7.13.3]
BSL056_09750: DNA-binding response regulator [K11624]
BSL056_09760: hypothetical protein [K11625]
BSL056_18195: P-II family nitrogen regulator [K04751]
BSL056_09345: type I glutamate--ammonia ligase [K01915; EC 6.3.1.2]
BSL056_03235: acyl CoA:acetate/3-ketoacid CoA transferase subunit alpha [K01034; EC 2.8.3.8, 2.8.3.9]
BSL056_03240: acyl CoA:acetate/3-ketoacid CoA transferase subunit beta [K01035; EC 2.8.3.8, 2.8.3.9]
BSL056_13040: acetyl-CoA acetyltransferase [K00626; EC 2.3.1.9]
BSL056_02410: glutamate/aspartate:proton symporter GltP [K11103]
BSL056_17095: RNA polymerase sigma-54 factor [K03092]
BSL056_11200: chemotaxis protein [K00575; EC 2.1.1.80]
BSL056_04605: histidine kinase [K13924; EC 2.1.1.80, 3.1.1.61]
BSL056_03805: methyl-accepting chemotaxis protein [K03406]
BSL056_17635: chemotaxis protein [K03406]
BSL056_01880: methyl-accepting chemotaxis protein [K03406]
BSL056_06690: chemotaxis protein [K03406]
BSL056_02160: chemotaxis protein [K03406]
BSL056_15770: chemotaxis protein [K03406]
BSL056_15775: chemotaxis protein [K03406]
BSL056_15780: chemotaxis protein [K03406]
BSL056_15785: chemotaxis protein [K03406]
BSL056_11840: chemotaxis protein [K03408]
BSL056_08010: chemotaxis protein CheW [K03408]
BSL056_08005: chemotaxis protein CheA [K03407; EC 2.7.13.3]
BSL056_07955: two-component system response regulator [K03413]
BSL056_08000: chemotaxis response regulator protein-glutamate methylesterase [K03412; EC 3.1.1.61, 3.5.1.44]
BSL056_06740: chemotaxis protein CheV [K03415]
BSL056_02395: C4-dicarboxylate ABC transporter [K11688]
BSL056_18660: C4-dicarboxylate ABC transporter permease [K11690]
BSL056_01505: ATP-binding protein [K07717; EC 2.7.13.3]
BSL056_16870: histidine kinase [K07717; EC 2.7.13.3]
BSL056_01510: transcriptional regulator [K07719]
BSL056_16865: transcriptional regulator [K07719]
BSL056_01500: glutaminase A [K01425; EC 3.5.1.2]
BSL056_07155: glutaminase A [K01425; EC 3.5.1.2]
BSL056_01495: sodium:alanine symporter [K11626]
BSL056_17910: two-component sensor histidine kinase [K07718; EC 2.7.13.3]
BSL056_17905: DNA-binding response regulator [K07720]
BSL056_19190: cytochrome ubiquinol oxidase subunit I [K00425; EC 7.1.1.7]
BSL056_15265: cytochrome ubiquinol oxidase subunit I [K00425; EC 7.1.1.7]
BSL056_19185: cytochrome d ubiquinol oxidase subunit II [K00426; EC 7.1.1.7]
BSL056_15270: hypothetical protein [K00426; EC 7.1.1.7]
BSL056_03860: phosphotyrosine protein phosphatase [K25307; EC 3.1.3.48]
BSL056_17825: UDP-N-acetylglucosamine 2-epimerase [K01791; EC 5.1.3.14]
BSL056_10200: pectin esterase [K01051; EC 3.1.1.11]
BSL056_08085: endoglucanase [K01179; EC 3.2.1.4]
BSL056_17695: flagellar biosynthesis anti-sigma factor FlgM [K02398]
